1756150.10 (emmamglass/ProbioticsAndWomensHealth): Carotenoid biosynthesis
Organism: Elizabethkingia ursingii
4 reactions and 2 genes.
The model file names no subsystems; reactions are grouped by the subsystem or pathway that their identifiers have in BiGG, VMH, KEGG or MetaCyc, so a group may be only a fragment of its pathway.
The model names genes by KEGG entries, such as tth:TT_P0060. These are probably homologs, not this organism's own genes.

reaction | equation | compartment | EC | gene rule | PMID
Lycopene Beta-Cyclase | Lycopene => gamma-Carotene | cytosol | 5.5.1.19 | tth:TT_P0060 | -
Prephytoene-Diphosphate Synthase | 2 Geranylgeranyl diphosphate => PPi + H+ + Prephytoene diphosphate | cytosol | 2.5.1.32, 2.5.1.99 | eao:BD94_2903 | -
Prephytoene-Diphosphate Synthase | Prephytoene diphosphate <=> 15-cis-Phytoene + PPi + H+ | cytosol | 2.5.1.32 | eao:BD94_2903 | -
PSase | Prephytoene diphosphate <=> Phytoene + PPi + H+ | cytosol | 2.5.1.32 | eao:BD94_2903 | -

Genes: tth:TT_P0060, eao:BD94_2903